MapMan bin: Amino acid metabolism > biosynthesis > glutamate family > glutamate-derived amino acids > ornithine > N-acetylglutamate synthase
Species: Aquilegia oxysepala
Database: MapMan bin assignment (PLAZA 5.0)
Identifier: 4.1.1.1.1.1
Parent bin: Amino acid metabolism > biosynthesis > glutamate family > glutamate-derived amino acids > ornithine

Genes assigned to this bin (2):
- Aqoxy35s001
- Aqoxy6G02588
